Organism: Motilimonas pumila. Proteins placed by automatic annotation (unreviewed entries).

Member: glucose-1-phosphate adenylyltransferase (EC 2.7.7.27). Genes: glgC (D1Z90_01915, A0A418YKK3), glgC (D1Z90_01920, A0A418YKK4)
  alpha-D-glucose 1-phosphate + ATP + H(+) = ADP-alpha-D-glucose + diphosphate [RHEA:12120]
Member: starch synthase (EC 2.4.1.21). Genes: glgA (D1Z90_01925, A0A418YKL8)
  [(1->4)-alpha-D-glucosyl](n) + ADP-alpha-D-glucose = [(1->4)-alpha-D-glucosyl](n+1) + ADP + H(+) [RHEA:18189]
Other members. Genes: glgB (D1Z90_08080, A0A418YFX2)

Pathway: glycogen biosynthesis (glycan biosynthesis) in Motilimonas pumila.
